FAD biosynthesis in Ruania alkalisoli

Class: Cofactor biosynthesis. Proteins placed by automatic annotation (unreviewed entries).

Sub-pathway: FAD from FMN
Step 1 of 1: FAD synthase (EC 2.7.7.2); riboflavin kinase (EC 2.7.1.26). Genes: IM660_07615 (A0A7M1SWX7)
  FMN + ATP + H(+) = FAD + diphosphate [RHEA:17237]
  riboflavin + ATP = FMN + ADP + H(+) [RHEA:14357]
